CRISPR-Cas system in Thermogutta terrifontis R1

Genome GCF_002277955.1 (Planctomycetota); 18 of 46 orthologous groups present.

- Cas3, CRISPR-Cas type I system-associated endonuclease/helicase Cas3 (COG1203): THTE_RS17130 (WP_095416588.1, 730 aa), THTE_RS17520 (WP_095416659.1, 922 aa)
- Cmr4, CRISPR-Cas system type III CMR-effector complex subunit Cmr4, RAMP superfamily Cas7 group (COG1336): THTE_RS01000 (WP_095413676.1, 316 aa), THTE_RS05815 (WP_095414550.1, 344 aa)
- Csm3, CRISPR-Cas system type III CSM-effector complex subunit Csm3, RAMP superfamily Cas7 group (COG1337): THTE_RS17530 (WP_095416661.1, 229 aa), THTE_RS17540 (WP_095416663.1, 498 aa), THTE_RS17565 (WP_157732217.1, 442 aa)
- Cas2, CRISPR/Cas system-associated endoribonuclease Cas2 (COG1343): THTE_RS17145 (WP_095416590.1, 87 aa)
- Cas10, CRISPR/Cas system-associated protein Cas10, large subunit of type III CRISPR-Cas systems, contains HD superfamily nuclease domain (COG1353): THTE_RS00990 (WP_095413674.1, 649 aa), THTE_RS17525 (WP_095416660.1, 551 aa)
- Cmr1, CRISPR-Cas system type III CMR-effector complex subunit Cmr1, RAMP superfamily Cas7 group (COG1367): THTE_RS01010 (WP_095413678.1, 784 aa)
- Cas4, CRISPR/Cas system-associated exonuclease Cas4, RecB family (COG1468): THTE_RS17135 (WP_095416589.1, 183 aa)
- Cas1, CRISPR-Cas system-associated integrase Cas1 (COG1518): THTE_RS10595 (WP_095415414.1, 302 aa), THTE_RS17140 (WP_095416940.1, 336 aa)
- Cas6, CRISPR/Cas system endoribonuclease Cas6, RAMP superfamily (COG1583): THTE_RS17150 (WP_095416591.1, 247 aa), THTE_RS17495 (WP_157732215.1, 202 aa)
- Cmr6, CRISPR/Cas system CMR subunit Cmr6, Cas7 group, RAMP superfamily (COG1604): THTE_RS01010 (WP_095413678.1, 784 aa)
- Cas5, CRISPR/Cas system-associated protein Cas5, RAMP superfamily (COG1688): THTE_RS17125 (WP_095416587.1, 244 aa), THTE_RS17515 (WP_095416658.1, 272 aa)
- Cmr3, CRISPR-Cas system type III CMR-effector complex subunit Cmr3, RAMP superfamily Cas5 group (COG1769): THTE_RS00995 (WP_095413675.1, 399 aa)
- Cas7, CRISPR-Cas system type I effector complex subunit Cas7,  RAMP superfamily (COG1857): THTE_RS17120 (WP_095416586.1, 322 aa), THTE_RS17510 (WP_095416657.1, 367 aa)
- Cmr5, CRISPR-Cas system type III CMR-effector complex small subunit Cmr5 (COG3337): THTE_RS01005 (WP_157731580.1, 144 aa)
- Csa3, CRISPR-associated protein Csa3, CARF domain (COG3415): THTE_RS03585 (WP_095414145.1, 153 aa), THTE_RS04520 (WP_157731745.1, 156 aa), THTE_RS05580 (WP_095414510.1, 366 aa), THTE_RS09535 (WP_095415223.1, 366 aa), THTE_RS11480 (WP_157732041.1, 156 aa), THTE_RS16830 (WP_095416532.1, 107 aa)
- Cas9, CRISPR-Cas system type-II protein Cas9 (COG3513): THTE_RS10600 (WP_095415415.1, 1062 aa)
- Cas8b2, CRISPR-Cas system type I-B effector complex large subunit Cas8b2 (COG5939): THTE_RS17115 (WP_207651734.1, 536 aa), THTE_RS17500 (WP_095416655.1, 397 aa)
- Csx10gr5, CRISPR-Cas system type II-D effector complex subunit Csx10, RAMP superfamily Cas5 group (COG5950): THTE_RS17535 (WP_095416662.1, 537 aa)
Not found in this genome: Csm5 (COG1332), Csm2 (COG1421), Csx1 (COG1517), Csm4 (COG1567), Cas3 (COG2254), Cas7 (COG3649), Csm6 (COG4006), Cas4 (COG4343), Cas6a (COG5551), Cas10d (COG5930), Cas12a (COG5931), Cas3f (COG5932), Cas5f (COG5933), Cas6e (COG5934), Cas6f (COG5935), Cas7f (COG5936), Cas8a4 (COG5937), Cas8b1 (COG5938), Cas8b3 (COG5940), Cas8c (COG5941), Cas8e (COG5942), Cas8f (COG5943), Cas8g1 (COG5944), Csb1gr7 (COG5945), Csb5gr5 (COG5946), Csc1gr5 (COG5947), Csc2gr7 (COG5948), Cse2gr11 (COG5949)
